Organism: Petunia axillaris
Source: MapMan bin assignment (PLAZA 5.0)

Genes assigned to this bin (3):
- Peaxi162Scf00011g01537
- Peaxi162Scf00150g01711
- Peaxi162Scf00152g01538

MapMan bin: Protein biosynthesis > mRNA quality control > NMD Nonsense-Mediated Decay > co-effector protein (UPF3)
Identifier: 17.3.2.5
Parent bin: Protein biosynthesis > mRNA quality control > NMD Nonsense-Mediated Decay
